Oxidative phosphorylation - Saccharothrix isguenensis
KEGG pathway sisg00190
Organism: Saccharothrix isguenensis (Prokaryotes > Bacteria > Actinomycetota > Saccharothrix)
Projected from a reference pathway through KEGG orthologs, so not all of it need apply to this organism.
Only part of this genome's gene assignments is listed here.
Class: Metabolism > Energy metabolism

Reactions
- Ubiquinone + NADH + H+ => Ubiquinol + NAD+. Ubiquinone + NADH + H+ + 4 H+ <=> Ubiquinol + NAD+ + 4 H+ (R11945, EC 7.1.1.2). Catalysed by NADH-quinone oxidoreductase subunit F: nuoF (ACRAKI_34115); NADH-quinone oxidoreductase subunit H: nuoH (ACRAKI_34105); NADH-quinone oxidoreductase subunit I: nuoI (ACRAKI_34100); NADH-quinone oxidoreductase subunit K: nuoK (ACRAKI_34090).

Other genes on the map
- atpA (ACRAKI_31025): F-type H+/Na+-transporting ATPase subunit alpha [K02111; EC 7.1.2.2, 7.2.2.1]
- atpD (ACRAKI_31015): F-type H+/Na+-transporting ATPase subunit beta [K02112; EC 7.1.2.2, 7.2.2.1]
- ctaD (ACRAKI_05620): cytochrome c oxidase subunit I [K02274; EC 7.1.1.9]
- ctaE (ACRAKI_07635): cytochrome c oxidase subunit III [K02276; EC 7.1.1.9]
- qcrA (ACRAKI_07645): quinol---cytochrome c reductase iron-sulfur subunit [K03890; EC 7.1.1.8]

Modules complete in this genome
- NADH:quinone oxidoreductase, prokaryotes (M00144)
- Cytochrome c oxidase, prokaryotes (M00155)
